Thymidylate biosynthesis in [Leptolyngbya] sp. PCC 7376

Genome GCF_000316605.1 (Cyanobacteriota); 4 of 7 orthologous groups present.

- Dcd, dCTP deaminase (COG0717; EC 3.5.4.13): LEPTO7376_RS03930 (WP_315861565.1, 228 aa)
  dCTP + H2O + H(+) = dUTP + NH4(+)
- Dut, dUTP pyrophosphatase (dUTPase) (COG0756; EC 3.6.1.23): LEPTO7376_RS15435 (WP_015135089.1, 142 aa)
  dUTP + H2O = dUMP + diphosphate + H(+)
- ThyX, Thymidylate synthase, FAD-dependent (COG1351; EC 2.1.1.148): LEPTO7376_RS03920 (WP_015132951.1, 407 aa)
  dUMP + (6R)-5,10-methylene-5,6,7,8-tetrahydrofolate + NADPH + H(+) = dTMP + (6S)-5,6,7,8-tetrahydrofolate + NADP(+)
- Tmk, Thymidylate kinase (COG0125; EC 2.7.4.9): LEPTO7376_RS22470 (WP_015136300.1, 211 aa)
  dTMP + ATP = dTDP + ADP
Not found in this genome: NrdD (COG1328), Dut2 (COG4508), ThyA (COG0207)
